Organism: Capsicum annuum
Source: MapMan bin assignment (PLAZA 5.0)

Genes assigned to this bin (2):
- CAN.G1008.39
- CAN.G47.2

MapMan bin: Multi-process regulation > phosphatidylinositol and inositol phosphate system > biosynthesis > inositol phosphate kinase activities > inositol polyphosphate multikinase (IPK2)
Identifier: 27.5.1.5.2
Parent bin: Multi-process regulation > phosphatidylinositol and inositol phosphate system > biosynthesis > inositol phosphate kinase activities
